Galactose metabolism - Nonomuraea phyllanthi
KEGG pathway now00052
Organism: Nonomuraea phyllanthi (Prokaryotes > Bacteria > Actinomycetota > Nonomuraea)
The steps and any description are KEGG's general ones. This genome's genes are matched to them by orthology.
Class: Metabolism > Carbohydrate metabolism

[Galactose degradation, Leloir pathway, galactose => alpha-D-glucose-1P (module M00632, complete in this genome)]
Step 1: D-Galactose <=> alpha-D-Galactose (R10619, EC 5.1.3.3). Catalysed by aldose 1-epimerase: GBF35_10785.
Step 2: alpha-D-Galactose => alpha-D-Galactose 1-phosphate. ATP + alpha-D-Galactose <=> ADP + alpha-D-Galactose 1-phosphate (R01092, EC 2.7.1.6). Catalysed by galactokinase: galK (GBF35_12125).
Step 3: alpha-D-Galactose 1-phosphate + UDP-glucose <=> UDP-alpha-D-galactose + D-Glucose 1-phosphate. UDP-glucose + alpha-D-Galactose 1-phosphate <=> D-Glucose 1-phosphate + UDP-alpha-D-galactose (R00955, EC 2.7.7.12). Catalysed by UDPglucose--hexose-1-phosphate uridylyltransferase: galT (GBF35_39165).
Step 4: UDP-alpha-D-galactose <=> UDP-glucose. UDP-glucose <=> UDP-alpha-D-galactose (R00291, EC 5.1.3.2). Catalysed by UDP-glucose 4-epimerase: GBF35_02310, galE (GBF35_05510), galE (GBF35_05670), GBF35_32250, GBF35_43805, GBF35_49875.

[Further reactions]
- D-Galactonate => 2-Dehydro-3-deoxy-D-galactonate. D-Galactonate <=> 2-Dehydro-3-deoxy-D-galactonate + H2O (R03033, EC 4.2.1.6). Catalysed by galactonate dehydratase: dgoD (GBF35_15195), GBF35_34505, dgoD (GBF35_40525).
- D-Tagatose 6-phosphate <=> D-Tagatose 1,6-bisphosphate. D-Tagatose 6-phosphate + ATP <=> D-Tagatose 1,6-bisphosphate + ADP (R03236, EC 2.7.1.11). Catalysed by ATP-dependent phosphofructokinase / diphosphate-dependent phosphofructokinase: GBF35_17845.
- D-Galactose <=> D-Tagatose (R13545, EC 5.3.1.4). Catalysed by L-arabinose isomerase: araA (GBF35_38765).
- Lactose => alpha-D-Glucose + D-Galactose. Lactose + H2O <=> alpha-D-Glucose + D-Galactose (R01678, EC 3.2.1.23). Catalysed by beta-galactosidase: GBF35_12750, GBF35_13845.
- alpha-D-Glucose <=> alpha-D-Glucose 6-phosphate. ATP + alpha-D-Glucose <=> ADP + alpha-D-Glucose 6-phosphate (R01786, EC 2.7.1.2). Catalysed by glucokinase: GBF35_20120; glucokinase: GBF35_05535, GBF35_17675, GBF35_35365, GBF35_37990, GBF35_44960.
- Galactan => D-Galactose. Galactan + H2O <=> D-Galactose + Galactan (R01105, EC 3.2.1.23). Catalysed by beta-galactosidase: GBF35_12750, GBF35_13845; beta-galactosidase: GBF35_15240, GBF35_30740, GBF35_31535, GBF35_32575, GBF35_32615, GBF35_33375.
- alpha-D-Galactosyl-(1->3)-1D-myo-inositol <=> D-Galactose + myo-Inositol. alpha-D-Galactosyl-(1->3)-1D-myo-inositol + H2O <=> myo-Inositol + D-Galactose (R01194, EC 3.2.1.22). Catalysed by alpha-galactosidase: GBF35_03640, GBF35_28845, GBF35_29035, GBF35_30970, GBF35_32005, GBF35_34275, GBF35_34300, GBF35_48940.
- Raffinose => Sucrose. Raffinose + H2O <=> D-Galactose + Sucrose (R01103, EC 3.2.1.22). Catalysed by alpha-galactosidase: GBF35_03640, GBF35_28845, GBF35_29035, GBF35_30970, GBF35_32005, GBF35_34275, GBF35_34300, GBF35_48940.
- Sucrose => D-Glucose + D-Fructose. Sucrose + H2O <=> D-Fructose + D-Glucose (R00801, EC 3.2.1.20). Catalysed by alpha-glucosidase: GBF35_08195, GBF35_20010, GBF35_20030, GBF35_20085, GBF35_39415.
- Melibiose => D-Galactose + D-Glucose. Melibiose + H2O <=> D-Galactose + D-Glucose (R01101, EC 3.2.1.22). Catalysed by alpha-galactosidase: GBF35_03640, GBF35_28845, GBF35_29035, GBF35_30970, GBF35_32005, GBF35_34275, GBF35_34300, GBF35_48940.
- Stachyose => D-Galactose + Raffinose. Stachyose + H2O <=> Raffinose + D-Galactose (R03634, EC 3.2.1.22). Catalysed by alpha-galactosidase: GBF35_03640, GBF35_28845, GBF35_29035, GBF35_30970, GBF35_32005, GBF35_34275, GBF35_34300, GBF35_48940.
- D-Gal alpha 1->6D-Gal alpha 1->6D-Glucose => Melibiose + D-Galactose. D-Gal alpha 1->6D-Gal alpha 1->6D-Glucose + H2O <=> D-Galactose + Melibiose (R05549, EC 3.2.1.22). Catalysed by alpha-galactosidase: GBF35_03640, GBF35_28845, GBF35_29035, GBF35_30970, GBF35_32005, GBF35_34275, GBF35_34300, GBF35_48940.
- D-Glucose 1-phosphate <=> UDP-glucose. UTP + D-Glucose 1-phosphate <=> Diphosphate + UDP-glucose (R00289, EC 2.7.7.9). Catalysed by UTP--glucose-1-phosphate uridylyltransferase: GBF35_36005, galU (GBF35_45685).
- D-Glucose 1-phosphate <=> alpha-D-Glucose 6-phosphate (R00959, EC 5.4.2.2). Catalysed by phosphoglucomutase: GBF35_33800.
- 3-beta-D-Galactosyl-sn-glycerol <=> Glycerol + D-Galactose. 3-beta-D-Galactosyl-sn-glycerol + H2O <=> D-Galactose + Glycerol (R01104, EC 3.2.1.22). Catalysed by alpha-galactosidase: GBF35_03640, GBF35_28845, GBF35_29035, GBF35_30970, GBF35_32005, GBF35_34275, GBF35_34300, GBF35_48940.
- Epimelibiose <=> D-Mannose + D-Galactose. Epimelibiose + H2O <=> D-Mannose + D-Galactose (R01329, EC 3.2.1.22). Catalysed by alpha-galactosidase: GBF35_03640, GBF35_28845, GBF35_29035, GBF35_30970, GBF35_32005, GBF35_34275, GBF35_34300, GBF35_48940.
- Melibiitol <=> D-Sorbitol + D-Galactose. Melibiitol + H2O <=> D-Sorbitol + D-Galactose (R02926, EC 3.2.1.22). Catalysed by alpha-galactosidase: GBF35_03640, GBF35_28845, GBF35_29035, GBF35_30970, GBF35_32005, GBF35_34275, GBF35_34300, GBF35_48940.

[Other genes on the map]
- GBF35_02840: NAD-dependent epimerase/dehydratase family protein
- GBF35_21250: NAD-dependent epimerase/dehydratase family protein

[Modules complete in this genome]
- Galactose degradation, Leloir pathway, galactose => alpha-D-glucose-1P (M00632)
- UDP-Gal biosynthesis, Gal => UDP-Gal (M00554)
